MapMan bin: Secondary metabolism > terpenoids > cycloartenol biosynthesis > cycloartenol synthase
Species: Aegilops tauschii
Database: MapMan bin assignment (PLAZA 5.0)
Identifier: 9.1.5.3
Parent bin: Secondary metabolism > terpenoids > cycloartenol biosynthesis

Genes assigned to this bin (2):
- AET6Gv20284800
- AET6Gv20286000
